Pathway: Novobiocin biosynthesis - Paracoccus aerodenitrificans
KEGG pathway paez00401
Organism: Paracoccus aerodenitrificans (Prokaryotes > Bacteria > Alphaproteobacteria > Paracoccus)
Genes are placed on KEGG's reference pathway by orthology. The organism may not use every step.
Class: Metabolism > Biosynthesis of other secondary metabolites

Reactions
* L-Tyrosine <=> 3-(4-Hydroxyphenyl)pyruvate. L-Tyrosine + 2-Oxoglutarate <=> 3-(4-Hydroxyphenyl)pyruvate + L-Glutamate (R00734, EC 2.6.1.1, 2.6.1.57, 2.6.1.9). Catalysed by aspartate aminotransferase: PAE61_06110; histidinol-phosphate aminotransferase: hisC (PAE61_11975), PAE61_13215; aromatic-amino-acid transaminase: PAE61_10645.
* Prephenate => 3-(4-Hydroxyphenyl)pyruvate. Prephenate + NAD+ <=> 3-(4-Hydroxyphenyl)pyruvate + CO2 + NADH + H+ (R01728, EC 1.3.1.12). Catalysed by cyclohexadieny/prephenate dehydrogenase: PAE61_11980.
